NAD(+) biosynthesis in Noviherbaspirillum sedimenti

Class: Cofactor biosynthesis. Proteins placed by automatic annotation (unreviewed entries).

Sub-pathway: NAD(+) from deamido-NAD(+) (L-Gln route)
Step 1 of 1: NAD(+) synthase (glutamine-hydrolyzing) (EC 6.3.5.1). Genes: nadE (D3878_02210, A0A3A3G222)
  deamido-NAD(+) + L-glutamine + ATP + H2O = L-glutamate + AMP + diphosphate + NAD(+) + H(+) [RHEA:24384]

Sub-pathway: iminoaspartate from L-aspartate (oxidase route)
Step 1 of 1: L-aspartate oxidase (EC 1.4.3.16). Genes: D3878_04260 (A0A3A3GF55)
  L-aspartate + O2 = iminosuccinate + H2O2 [RHEA:25876]

Sub-pathway: quinolinate from iminoaspartate
Step 1 of 1: quinolinate synthase (EC 2.5.1.72). Genes: nadA (D3878_04250, A0A3A3FYT9)
  iminosuccinate + dihydroxyacetone phosphate = quinolinate + phosphate + 2 H2O + H(+) [RHEA:25888]

Sub-pathway: nicotinate D-ribonucleotide from quinolinate
Step 1 of 1: nicotinate-nucleotide diphosphorylase (carboxylating) (EC 2.4.2.19). Genes: D3878_04255 (A0A3A3FZT2), nadC (D3878_14445, A0A3A3GTX3)
  nicotinate beta-D-ribonucleotide + CO2 + diphosphate = quinolinate + 5-phospho-alpha-D-ribose 1-diphosphate + 2 H(+) [RHEA:12733]
